Phospholipid metabolism in Actinomyces gaoshouyii

Class: Lipid metabolism. Proteins placed by automatic annotation (unreviewed entries).

Other members. Genes: GCM10011612_16100 (A0A8H9H9G1)
